# Pavir.1NG476400 targets (part 1 of 6)

Organism: Panicum virgatum
Source: PlantRegMap

Genes with the motif in their promoter (9198):
Pavir.4KG375800, Pavir.6NG246500, Pavir.1NG090000, Pavir.5KG664200, Pavir.5KG010800, Pavir.7KG063900, Pavir.8KG002200, Pavir.8NG012700, Pavir.9NG429900, Pavir.2NG114000, Pavir.5NG307100, Pavir.9KG635800, Pavir.8KG332500, Pavir.9NG348400, Pavir.5NG072500, Pavir.3KG549100, Pavir.2KG006300, Pavir.9NG287000, Pavir.4KG154800, Pavir.1KG002800, Pavir.5NG593200, Pavir.1NG340900, Pavir.J162700, Pavir.2KG054300, Pavir.9NG465800,
Pavir.J618300, Pavir.2NG136800, Pavir.J763100, Pavir.2NG451100, Pavir.3KG351100, Pavir.5KG655600, Pavir.6KG305000, Pavir.9NG740800, Pavir.5NG402700, Pavir.4KG380300, Pavir.J167100, Pavir.7NG013700, Pavir.9KG439300, Pavir.9KG011300, Pavir.8NG123900, Pavir.4KG299100, Pavir.J604400, Pavir.1NG499200, Pavir.9KG302800, Pavir.5KG718200, Pavir.4KG364900, Pavir.2NG480200, Pavir.3NG052000, Pavir.4KG226200, Pavir.2NG388300,
Pavir.8KG397000, Pavir.3NG263300, Pavir.5KG043900, Pavir.9NG491700, Pavir.8NG017700, Pavir.9NG028200, Pavir.5KG329300, Pavir.7NG440500, Pavir.1NG181200, Pavir.7KG210700, Pavir.J197000, Pavir.1KG206000, Pavir.9NG106100, Pavir.1KG266500, Pavir.2NG175400, Pavir.3NG110000, Pavir.7NG299900, Pavir.3KG171300, Pavir.5KG354100, Pavir.5KG051500, Pavir.9NG613700, Pavir.4NG297900, Pavir.2NG112400, Pavir.1KG192600, Pavir.7NG125000,
Pavir.9NG818300, Pavir.9KG061300, Pavir.7NG126800, Pavir.1KG549200, Pavir.7KG223000, Pavir.5KG559300, Pavir.4KG283100, Pavir.6KG197900, Pavir.5KG003700, Pavir.2NG174100, Pavir.J223700, Pavir.4KG402000, Pavir.4KG193200, Pavir.4KG092000, Pavir.9NG415300, Pavir.2NG626300, Pavir.8KG247700, Pavir.4KG357300, Pavir.7KG308300, Pavir.6KG395200, Pavir.2NG175600, Pavir.9KG467500, Pavir.2KG101800, Pavir.3NG225000, Pavir.9NG822600,
Pavir.5NG570800, Pavir.3NG234100, Pavir.4NG138500, Pavir.8NG235100, Pavir.6NG097300, Pavir.4KG099600, Pavir.9NG358500, Pavir.7NG418900, Pavir.9KG455500, Pavir.1NG491500, Pavir.5KG457400, Pavir.9KG466000, Pavir.7NG141700, Pavir.3KG062200, Pavir.3KG265500, Pavir.1KG047200, Pavir.8NG144800, Pavir.2KG279300, Pavir.5NG136800, Pavir.5NG493000, Pavir.5NG505700, Pavir.7KG157500, Pavir.J581200, Pavir.9NG593400, Pavir.J239800,
Pavir.7NG232800, Pavir.5KG741200, Pavir.2KG357000, Pavir.5KG412800, Pavir.7NG042300, Pavir.9NG779700, Pavir.2KG506500, Pavir.7KG087500, Pavir.5KG038600, Pavir.5NG603500, Pavir.2NG175500, Pavir.6KG375200, Pavir.4KG077000, Pavir.8NG218900, Pavir.3NG112100, Pavir.9KG004600, Pavir.8NG129400, Pavir.5NG397000, Pavir.5NG597500, Pavir.1KG087600, Pavir.1KG415600, Pavir.9KG094100, Pavir.4NG270500, Pavir.8KG375100, Pavir.4KG096500,
Pavir.4KG265200, Pavir.3NG008000, Pavir.7KG246200, Pavir.9KG385500, Pavir.6NG309500, Pavir.4NG317900, Pavir.4NG238200, Pavir.2KG522700, Pavir.5KG528100, Pavir.6NG243300, Pavir.4NG244600, Pavir.5KG190300, Pavir.9KG132900, Pavir.7NG251300, Pavir.6NG327200, Pavir.1KG022200, Pavir.8KG104500, Pavir.7NG017700, Pavir.3KG343500, Pavir.2KG557100, Pavir.8NG321900, Pavir.1NG046400, Pavir.9KG432300, Pavir.9NG771500, Pavir.2KG062600,
Pavir.1NG539600, Pavir.2KG063300, Pavir.3NG173000, Pavir.2KG433300, Pavir.3KG508800, Pavir.8KG026100, Pavir.1KG311700, Pavir.2KG082600, Pavir.6KG191200, Pavir.9KG344900, Pavir.6NG077400, Pavir.1KG554200, Pavir.5KG325200, Pavir.3NG056500, Pavir.5KG415600, Pavir.4NG075500, Pavir.5NG063000, Pavir.9KG336300, Pavir.7NG096300, Pavir.1NG215500, Pavir.7KG251400, Pavir.3NG037100, Pavir.5KG725100, Pavir.5KG356300, Pavir.9NG811100,
Pavir.2KG193000, Pavir.7NG379700, Pavir.2NG069500, Pavir.1NG285600, Pavir.8NG297500, Pavir.5KG623700, Pavir.6NG185500, Pavir.4NG073900, Pavir.2KG162000, Pavir.2KG300500, Pavir.6NG295000, Pavir.1KG072700, Pavir.2KG455700, Pavir.9NG287300, Pavir.5NG153700, Pavir.9KG285500, Pavir.5KG051200, Pavir.1NG497900, Pavir.9KG092300, Pavir.9NG438400, Pavir.5KG440600, Pavir.2NG256000, Pavir.2KG199500, Pavir.6KG005900, Pavir.5NG188700,
Pavir.7NG166300, Pavir.5KG459400, Pavir.9KG246400, Pavir.9NG117200, Pavir.2NG533000, Pavir.2NG034700, Pavir.6KG207900, Pavir.5KG034000, Pavir.9NG294700, Pavir.7NG433300, Pavir.5NG589400, Pavir.9KG319200, Pavir.6NG085300, Pavir.3KG044900, Pavir.6NG177100, Pavir.9NG170800, Pavir.9KG494900, Pavir.5KG132500, Pavir.J118000, Pavir.2NG595000, Pavir.5NG312800, Pavir.6KG356400, Pavir.J162400, Pavir.9NG580800, Pavir.3KG122100,
Pavir.5KG396700, Pavir.5KG201800, Pavir.9KG324300, Pavir.7KG008600, Pavir.5NG390300, Pavir.8NG346600, Pavir.J546400, Pavir.6NG205000, Pavir.9NG089000, Pavir.7NG345700, Pavir.2KG195400, Pavir.9NG791100, Pavir.5KG673400, Pavir.9NG500700, Pavir.5KG757100, Pavir.6KG051000, Pavir.1NG332600, Pavir.9NG713600, Pavir.5KG206300, Pavir.4KG044800, Pavir.4NG261800, Pavir.J346900, Pavir.2KG530200, Pavir.8NG355100, Pavir.7KG257700,
Pavir.9NG051500, Pavir.3KG545000, Pavir.8KG335400, Pavir.6KG415000, Pavir.5KG605900, Pavir.3KG539700, Pavir.2NG142600, Pavir.5KG061300, Pavir.2KG375100, Pavir.1NG274100, Pavir.5NG481700, Pavir.6NG111700, Pavir.5NG435200, Pavir.8KG067400, Pavir.3NG106300, Pavir.5KG520500, Pavir.7KG380000, Pavir.6KG286500, Pavir.2KG053200, Pavir.5NG635400, Pavir.5NG534100, Pavir.9KG172900, Pavir.3KG554300, Pavir.6NG205200, Pavir.9KG518000,
Pavir.2KG073600, Pavir.5KG336600, Pavir.9KG271700, Pavir.1NG215100, Pavir.2NG255600, Pavir.6KG184900, Pavir.J329000, Pavir.4KG279200, Pavir.2KG499100, Pavir.1KG332900, Pavir.1NG015300, Pavir.3KG445300, Pavir.7KG412300, Pavir.5KG373600, Pavir.9KG233100, Pavir.5NG194100, Pavir.7KG433000, Pavir.3NG228700, Pavir.9KG101700, Pavir.9NG631800, Pavir.J278200, Pavir.4KG372200, Pavir.4NG140700, Pavir.J112100, Pavir.6KG132100,
Pavir.J426000, Pavir.5NG032100, Pavir.5KG546100, Pavir.4NG020300, Pavir.6NG039600, Pavir.2NG339200, Pavir.3NG002000, Pavir.4KG317600, Pavir.9NG852700, Pavir.1NG154500, Pavir.1KG349600, Pavir.7NG425600, Pavir.1KG388600, Pavir.5NG625600, Pavir.5NG597200, Pavir.3KG073900, Pavir.J338200, Pavir.2KG420300, Pavir.1KG309700, Pavir.5KG725000, Pavir.J078300, Pavir.2KG345200, Pavir.5KG092400, Pavir.4KG343400, Pavir.6NG284300,
Pavir.3KG466500, Pavir.7NG053100, Pavir.5KG366500, Pavir.5NG488500, Pavir.1NG082100, Pavir.7KG227700, Pavir.9NG742000, Pavir.6KG206200, Pavir.J126200, Pavir.5NG460900, Pavir.8KG129700, Pavir.9NG466300, Pavir.1NG469000, Pavir.9KG471000, Pavir.2NG251200, Pavir.3KG570700, Pavir.5NG457700, Pavir.2KG483100, Pavir.9KG201400, Pavir.4KG300200, Pavir.5KG388800, Pavir.1KG300100, Pavir.2KG020400, Pavir.9KG343600, Pavir.5KG771100,
Pavir.6KG075000, Pavir.9NG808700, Pavir.3KG096100, Pavir.3KG011600, Pavir.8NG275100, Pavir.6KG125400, Pavir.J487800, Pavir.9NG520500, Pavir.7NG320300, Pavir.7KG134900, Pavir.7KG347700, Pavir.6KG306800, Pavir.3KG192600, Pavir.5KG210700, Pavir.9KG549800, Pavir.6KG163100, Pavir.5KG416500, Pavir.8KG209000, Pavir.3NG169900, Pavir.3KG545100, Pavir.J443100, Pavir.5KG731000, Pavir.9KG622000, Pavir.9KG285200, Pavir.6KG325800,
Pavir.9NG011200, Pavir.8NG101100, Pavir.9NG648000, Pavir.7NG119200, Pavir.7NG446300, Pavir.2NG647200, Pavir.2KG139200, Pavir.J611600, Pavir.5NG184600, Pavir.1KG368400, Pavir.J309700, Pavir.3NG022600, Pavir.3KG333400, Pavir.9KG169100, Pavir.6KG379700, Pavir.6KG251500, Pavir.2NG391700, Pavir.9NG497700, Pavir.9KG538800, Pavir.1NG372400, Pavir.3KG181900, Pavir.1KG439200, Pavir.1NG368100, Pavir.1KG058900, Pavir.9NG452800,
Pavir.1KG366200, Pavir.5KG616000, Pavir.8KG075200, Pavir.3NG040400, Pavir.4NG079700, Pavir.9KG445800, Pavir.5KG633800, Pavir.J790000, Pavir.1NG552400, Pavir.J539500, Pavir.6KG069200, Pavir.3KG436200, Pavir.5KG341700, Pavir.5KG058900, Pavir.5NG492600, Pavir.6NG143600, Pavir.6NG177800, Pavir.2NG061200, Pavir.1KG131500, Pavir.1KG080800, Pavir.5KG065500, Pavir.5KG335600, Pavir.3KG157900, Pavir.4NG072900, Pavir.5NG108700,
Pavir.1KG530200, Pavir.5KG571000, Pavir.J178600, Pavir.8KG032200, Pavir.1NG162600, Pavir.1NG278200, Pavir.7KG373300, Pavir.2KG578000, Pavir.8NG051100, Pavir.1KG411700, Pavir.7KG087400, Pavir.J438600, Pavir.8NG257700, Pavir.1NG312300, Pavir.5NG372600, Pavir.J266400, Pavir.5NG465400, Pavir.2NG387400, Pavir.2KG005700, Pavir.7NG224800, Pavir.J302100, Pavir.6KG337500, Pavir.7KG124100, Pavir.3KG051800, Pavir.9NG848500,
Pavir.4NG199700, Pavir.9KG099900, Pavir.4NG079200, Pavir.2NG251400, Pavir.2KG065600, Pavir.6NG204900, Pavir.8KG246100, Pavir.1KG037300, Pavir.3KG476000, Pavir.2NG058400, Pavir.6KG393500, Pavir.5NG486700, Pavir.2KG345800, Pavir.2NG150300, Pavir.J583100, Pavir.1NG192100, Pavir.9NG308200, Pavir.9KG189800, Pavir.1KG053800, Pavir.9NG132500, Pavir.4KG011500, Pavir.J267400, Pavir.9KG065600, Pavir.J175300, Pavir.9KG539900,
Pavir.7KG256700, Pavir.8NG319200, Pavir.4NG337100, Pavir.7NG191800, Pavir.1KG315400, Pavir.7NG410100, Pavir.5KG734500, Pavir.8KG094200, Pavir.9KG267500, Pavir.1NG303300, Pavir.1NG197800, Pavir.3KG531500, Pavir.5NG168000, Pavir.7KG149700, Pavir.6KG331700, Pavir.9NG225200, Pavir.3KG086000, Pavir.1KG089600, Pavir.J249400, Pavir.3KG480100, Pavir.2NG511300, Pavir.4KG312000, Pavir.J145100, Pavir.5KG686900, Pavir.J220100,
Pavir.3KG115900, Pavir.9NG616500, Pavir.2KG064800, Pavir.9NG570300, Pavir.1NG443500, Pavir.9KG636500, Pavir.8NG164900, Pavir.9KG474700, Pavir.1KG121100, Pavir.9NG708800, Pavir.J039400, Pavir.5KG736600, Pavir.5NG015400, Pavir.1NG329500, Pavir.2NG530800, Pavir.J523700, Pavir.9NG031900, Pavir.9KG346400, Pavir.9NG043000, Pavir.6NG009500, Pavir.7NG022500, Pavir.5NG256200, Pavir.4KG066100, Pavir.9KG456800, Pavir.3KG479300,
Pavir.6KG111300, Pavir.6NG137600, Pavir.5NG374500, Pavir.1NG512600, Pavir.5KG596600, Pavir.8NG216400, Pavir.7KG047800, Pavir.5NG623800, Pavir.4KG389700, Pavir.9NG306400, Pavir.3KG359100, Pavir.1NG021800, Pavir.6NG201300, Pavir.9NG213200, Pavir.2KG352200, Pavir.4NG233800, Pavir.3NG244400, Pavir.1NG531200, Pavir.1NG080800, Pavir.5NG246300, Pavir.1NG147300, Pavir.2NG380300, Pavir.4NG245800, Pavir.9NG849400, Pavir.9NG206000,
Pavir.2KG064000, Pavir.5NG074700, Pavir.3KG021300, Pavir.6NG102600, Pavir.1KG465600, Pavir.5KG590500, Pavir.9NG125200, Pavir.9KG342700, Pavir.3KG227300, Pavir.2NG071900, Pavir.7NG060400, Pavir.4NG015700, Pavir.8KG116500, Pavir.9KG187600, Pavir.7NG226900, Pavir.9NG740200, Pavir.2NG372300, Pavir.9KG148400, Pavir.4NG330800, Pavir.5KG324300, Pavir.9NG808000, Pavir.2KG365300, Pavir.5NG406800, Pavir.5KG430700, Pavir.2KG335000,
Pavir.9NG558900, Pavir.5NG186700, Pavir.7NG078800, Pavir.9NG708000, Pavir.9KG005100, Pavir.5NG339200, Pavir.9NG312500, Pavir.7KG091400, Pavir.3KG034700, Pavir.9NG270700, Pavir.5NG618000, Pavir.9NG626200, Pavir.1NG230300, Pavir.7KG277400, Pavir.8NG009900, Pavir.7KG211400, Pavir.6NG204400, Pavir.3KG245900, Pavir.6NG303800, Pavir.2NG245300, Pavir.7KG173900, Pavir.9KG313200, Pavir.5NG187100, Pavir.6NG299000, Pavir.9NG014500,
Pavir.5KG572300, Pavir.3NG060000, Pavir.5NG368800, Pavir.2KG469900, Pavir.1KG196000, Pavir.1NG344300, Pavir.J638400, Pavir.2NG397100, Pavir.J423100, Pavir.2KG429400, Pavir.1KG546500, Pavir.3KG199300, Pavir.5NG539000, Pavir.8KG060000, Pavir.1NG237700, Pavir.9KG558900, Pavir.9KG007700, Pavir.6NG139600, Pavir.J095300, Pavir.1NG290800, Pavir.2KG076600, Pavir.2NG194300, Pavir.3KG091700, Pavir.6NG283600, Pavir.7KG210000,
Pavir.1NG453200, Pavir.5KG266800, Pavir.1NG399400, Pavir.8NG325700, Pavir.J770900, Pavir.9KG337000, Pavir.1NG317200, Pavir.2NG236600, Pavir.4NG037000, Pavir.J222600, Pavir.6KG250600, Pavir.9KG116400, Pavir.1NG367100, Pavir.2NG123600, Pavir.5NG644300, Pavir.3KG231000, Pavir.8KG211000, Pavir.J736800, Pavir.2NG349100, Pavir.1NG519800, Pavir.7KG243500, Pavir.3NG078700, Pavir.5NG254700, Pavir.5NG630400, Pavir.9KG108200,
Pavir.3KG419700, Pavir.2NG539400, Pavir.3KG367300, Pavir.8NG039400, Pavir.4NG155500, Pavir.J372700, Pavir.2NG040400, Pavir.9NG289600, Pavir.2KG132400, Pavir.9NG243100, Pavir.6KG052200, Pavir.6NG012000, Pavir.7KG415200, Pavir.3NG214000, Pavir.J090100, Pavir.6KG392200, Pavir.5KG050800, Pavir.8KG307600, Pavir.J320000, Pavir.5KG388600, Pavir.9KG285000, Pavir.4KG165200, Pavir.J775900, Pavir.1NG252500, Pavir.3NG327500,
Pavir.3KG439700, Pavir.2KG305600, Pavir.8KG031000, Pavir.9NG633300, Pavir.7KG267800, Pavir.5NG242200, Pavir.6NG026800, Pavir.7NG179500, Pavir.7NG081300, Pavir.J674100, Pavir.3KG101200, Pavir.4NG077600, Pavir.5KG386700, Pavir.2KG193400, Pavir.9KG099200, Pavir.4NG065500, Pavir.2KG348700, Pavir.2KG059000, Pavir.9NG218200, Pavir.9KG143000, Pavir.9KG378300, Pavir.2NG602200, Pavir.9NG158700, Pavir.5NG505200, Pavir.4NG055800,
Pavir.1KG132600, Pavir.5NG637700, Pavir.3KG452100, Pavir.3KG379100, Pavir.J364200, Pavir.4NG241700, Pavir.7KG344500, Pavir.1NG477800, Pavir.4KG144100, Pavir.2KG087300, Pavir.4KG349900, Pavir.3KG288500, Pavir.J263600, Pavir.2NG179900, Pavir.9NG169100, Pavir.1NG436500, Pavir.9KG585400, Pavir.7KG011700, Pavir.5KG556800, Pavir.1KG479800, Pavir.4KG351600, Pavir.4KG098600, Pavir.J270300, Pavir.2KG258600, Pavir.9KG480900,
Pavir.7NG061800, Pavir.5KG714400, Pavir.J118100, Pavir.J759100, Pavir.9NG563000, Pavir.7NG264800, Pavir.2NG483200, Pavir.J317100, Pavir.5NG232300, Pavir.3KG179300, Pavir.9KG579900, Pavir.5KG675800, Pavir.6KG186900, Pavir.1KG178400, Pavir.5KG269700, Pavir.5KG479300, Pavir.2KG388100, Pavir.J220300, Pavir.2NG406800, Pavir.9NG340100, Pavir.8NG276100, Pavir.J527800, Pavir.9KG192200, Pavir.7NG083700, Pavir.2KG239100,
Pavir.9KG635600, Pavir.5NG456100, Pavir.4NG079000, Pavir.9NG490300, Pavir.6NG267200, Pavir.9KG450500, Pavir.4NG205900, Pavir.3KG274800, Pavir.2NG474600, Pavir.2KG251500, Pavir.7NG125300, Pavir.3NG267200, Pavir.7KG046900, Pavir.7NG333000, Pavir.3KG428800, Pavir.4KG161500, Pavir.9NG849500, Pavir.5KG344800, Pavir.1KG545200, Pavir.9KG356700, Pavir.4NG300500, Pavir.6KG205100, Pavir.2NG464300, Pavir.1NG541400, Pavir.5NG027900,
Pavir.7KG355300, Pavir.6KG394200, Pavir.4KG372300, Pavir.5NG293500, Pavir.1NG383100, Pavir.4KG047600, Pavir.2KG385700, Pavir.5NG435100, Pavir.4KG046300, Pavir.6NG047000, Pavir.9KG653500, Pavir.7NG341500, Pavir.5NG454700, Pavir.2NG164600, Pavir.J383500, Pavir.5NG637500, Pavir.1KG505900, Pavir.9NG772700, Pavir.7NG274000, Pavir.2NG201500, Pavir.3NG278300, Pavir.9NG630700, Pavir.7NG100800, Pavir.6KG030400, Pavir.J724400,
Pavir.6NG034000, Pavir.3KG558900, Pavir.5KG243900, Pavir.9KG492600, Pavir.J220600, Pavir.9NG553800, Pavir.J705900, Pavir.6KG404000, Pavir.7NG414800, Pavir.4KG080200, Pavir.9KG211300, Pavir.6NG328700, Pavir.1KG108400, Pavir.5KG514800, Pavir.6KG206300, Pavir.5KG210600, Pavir.3KG222200, Pavir.7KG199900, Pavir.J401800, Pavir.9KG566400, Pavir.2KG069100, Pavir.7NG407700, Pavir.1NG534400, Pavir.7KG416000, Pavir.7NG264500,
Pavir.3KG105000, Pavir.6NG056000, Pavir.5KG603500, Pavir.2NG060000, Pavir.4NG065100, Pavir.5KG748900, Pavir.9KG227400, Pavir.4KG375100, Pavir.7NG169400, Pavir.4NG049100, Pavir.8KG137500, Pavir.J105900, Pavir.9NG610700, Pavir.2KG541700, Pavir.2NG104600, Pavir.J440100, Pavir.3KG038000, Pavir.5KG319400, Pavir.9NG322000, Pavir.8KG137000, Pavir.4NG073300, Pavir.3KG352900, Pavir.7KG109500, Pavir.4KG331500, Pavir.7KG003300,
Pavir.2KG314100, Pavir.3NG225500, Pavir.9KG551000, Pavir.2NG398900, Pavir.4NG252000, Pavir.5KG765200, Pavir.5NG433800, Pavir.5NG616300, Pavir.1KG517300, Pavir.3KG554100, Pavir.5NG065400, Pavir.2KG386600, Pavir.1NG161300, Pavir.6NG019500, Pavir.2KG365900, Pavir.J424900, Pavir.6KG339000, Pavir.1KG326800, Pavir.6NG342100, Pavir.J458500, Pavir.5NG312500, Pavir.6NG048900, Pavir.8KG198000, Pavir.J476500, Pavir.3NG099100,
Pavir.J577100, Pavir.4KG216500, Pavir.1KG446100, Pavir.5NG586800, Pavir.J304800, Pavir.3KG410200, Pavir.5KG071300, Pavir.7KG182300, Pavir.2NG433000, Pavir.5KG207800, Pavir.5KG097300, Pavir.1NG131500, Pavir.2KG119500, Pavir.3NG014500, Pavir.1KG087400, Pavir.2KG096300, Pavir.7KG201000, Pavir.8NG224900, Pavir.2KG507600, Pavir.J738800, Pavir.1NG428400, Pavir.J526600, Pavir.9NG450400, Pavir.5KG708600, Pavir.J385300,
Pavir.1NG297000, Pavir.2KG305300, Pavir.6KG220400, Pavir.9NG647900, Pavir.2NG493800, Pavir.4KG257500, Pavir.1NG390800, Pavir.6NG339400, Pavir.5KG774900, Pavir.4KG329400, Pavir.4KG208500, Pavir.5KG600200, Pavir.8KG068300, Pavir.1KG077800, Pavir.7NG373700, Pavir.6KG161500, Pavir.9KG373500, Pavir.3KG413500, Pavir.8NG212600, Pavir.J038900, Pavir.2KG450900, Pavir.7NG283300, Pavir.5NG476900, Pavir.8KG320100, Pavir.4KG190200,
Pavir.8KG381200, Pavir.9KG362500, Pavir.2KG244000, Pavir.4KG307000, Pavir.3KG159900, Pavir.4KG404600, Pavir.J453500, Pavir.1KG412700, Pavir.5KG692300, Pavir.8NG339700, Pavir.J599200, Pavir.2KG472400, Pavir.8KG128800, Pavir.2KG303900, Pavir.4KG063100, Pavir.2NG038100, Pavir.6NG084600, Pavir.1NG215400, Pavir.4KG079300, Pavir.4KG364000, Pavir.9NG464900, Pavir.4NG066700, Pavir.7KG299300, Pavir.3KG298200, Pavir.1KG220800,
Pavir.2NG452800, Pavir.9NG320900, Pavir.5NG079300, Pavir.J170000, Pavir.5KG276600, Pavir.1KG476500, Pavir.7KG295900, Pavir.5KG390800, Pavir.5NG591000, Pavir.5KG215000, Pavir.J675400, Pavir.8KG200600, Pavir.2NG207400, Pavir.3KG114700, Pavir.1KG042300, Pavir.5KG666100, Pavir.3KG093900, Pavir.3KG513700, Pavir.7KG208100, Pavir.8NG043400, Pavir.1NG061900, Pavir.2NG499000, Pavir.2NG084400, Pavir.1KG433900, Pavir.9KG605400,
Pavir.4KG188900, Pavir.9NG640800, Pavir.4NG337400, Pavir.6NG360300, Pavir.2NG557200, Pavir.2NG065300, Pavir.3NG293200, Pavir.9KG506600, Pavir.2KG075800, Pavir.6KG017700, Pavir.9NG328900, Pavir.4KG154100, Pavir.9NG575000, Pavir.6KG109400, Pavir.3KG306100, Pavir.2NG389000, Pavir.7NG270300, Pavir.9NG026100, Pavir.6KG066500, Pavir.9NG114000, Pavir.1NG046300, Pavir.5KG394700, Pavir.J367900, Pavir.1KG187700, Pavir.J184800,
Pavir.2NG469500, Pavir.8KG172600, Pavir.5NG106300, Pavir.4NG232700, Pavir.9KG126000, Pavir.5KG567900, Pavir.7KG116700, Pavir.4KG355200, Pavir.4KG286100, Pavir.4NG147900, Pavir.2NG349800, Pavir.J256000, Pavir.5KG085200, Pavir.5KG702100, Pavir.9NG681100, Pavir.7KG243200, Pavir.7KG050500, Pavir.J098300, Pavir.6NG162600, Pavir.8NG105900, Pavir.8NG326900, Pavir.7NG011800, Pavir.5NG604900, Pavir.9NG390200, Pavir.6KG175300,
Pavir.1NG408300, Pavir.1NG044600, Pavir.5KG341900, Pavir.5NG268000, Pavir.J675900, Pavir.6NG020900, Pavir.2NG243500, Pavir.2NG189100, Pavir.4NG181100, Pavir.2KG488200, Pavir.1KG193100, Pavir.2NG597300, Pavir.7NG107300, Pavir.7NG173000, Pavir.6NG158500, Pavir.6NG202200, Pavir.6KG166300, Pavir.3KG428000, Pavir.4NG313400, Pavir.J075300, Pavir.1NG440800, Pavir.1NG263100, Pavir.3KG234100, Pavir.8NG309000, Pavir.6NG070600,
Pavir.9KG513700, Pavir.2KG575200, Pavir.2NG294200, Pavir.4KG376400, Pavir.1NG108500, Pavir.5NG516800, Pavir.J680400, Pavir.9NG461400, Pavir.9KG509000, Pavir.5KG228900, Pavir.7KG098900, Pavir.1KG536800, Pavir.5KG026200, Pavir.4NG131900, Pavir.9NG253200, Pavir.1NG299100, Pavir.5NG238100, Pavir.1KG407300, Pavir.2KG207700, Pavir.1NG505800, Pavir.6KG104800, Pavir.9KG484000, Pavir.9KG254000, Pavir.3NG256900, Pavir.1NG309900,
Pavir.4KG364600, Pavir.2NG623100, Pavir.3NG313600, Pavir.2NG264700, Pavir.5KG725900, Pavir.1KG377500, Pavir.3NG048700, Pavir.5NG361900, Pavir.6NG292100, Pavir.5NG326600, Pavir.9KG123800, Pavir.J623100, Pavir.9KG656200, Pavir.3KG074200, Pavir.J001500, Pavir.1KG249400, Pavir.9KG142700, Pavir.5NG173500, Pavir.J181800, Pavir.4NG184900, Pavir.2KG216000, Pavir.9NG740400, Pavir.1NG065400, Pavir.8KG300200, Pavir.3NG061500,
Pavir.1NG247500, Pavir.3NG176800, Pavir.7KG236700, Pavir.5KG439600, Pavir.J445900, Pavir.1NG248900, Pavir.1NG476300, Pavir.8KG143000, Pavir.3NG317600, Pavir.5NG417600, Pavir.3NG187100, Pavir.J360100, Pavir.3KG424300, Pavir.2KG105800, Pavir.1KG083500, Pavir.9NG315900, Pavir.9KG597100, Pavir.2KG246100, Pavir.9NG641800, Pavir.5KG142000, Pavir.1NG425700, Pavir.5KG737500, Pavir.1NG047800, Pavir.5KG662700, Pavir.5KG428500,
Pavir.J268200, Pavir.6NG139500, Pavir.J754300, Pavir.5NG193900, Pavir.7KG124300, Pavir.7KG026500, Pavir.8NG264700, Pavir.6NG024600, Pavir.2KG376800, Pavir.6KG318400, Pavir.1KG260900, Pavir.1KG266100, Pavir.3KG490500, Pavir.3KG445000, Pavir.6KG290700, Pavir.J660600, Pavir.2KG501900, Pavir.9KG172000, Pavir.J504600, Pavir.5KG757200, Pavir.6KG035400, Pavir.9NG288500, Pavir.3NG280900, Pavir.8KG083700, Pavir.6NG298500,
Pavir.3KG093300, Pavir.4KG011200, Pavir.3NG237800, Pavir.3NG004200, Pavir.5NG138900, Pavir.4NG184700, Pavir.J527300, Pavir.8KG023000, Pavir.4NG197500, Pavir.9NG326600, Pavir.2KG226200, Pavir.3KG375600, Pavir.5NG023800, Pavir.J680300, Pavir.9NG739300, Pavir.3NG073400, Pavir.2KG481900, Pavir.3KG335300, Pavir.4KG127900, Pavir.3KG220000, Pavir.8KG174900, Pavir.1KG394300, Pavir.5NG299800, Pavir.5NG194200, Pavir.6KG325000,
Pavir.3KG418700, Pavir.8KG323300, Pavir.7KG286500, Pavir.4KG007300, Pavir.5KG590400, Pavir.2NG346900, Pavir.5KG338100, Pavir.4NG037500, Pavir.7NG277800, Pavir.4NG276800, Pavir.7KG274800, Pavir.2KG443000, Pavir.3KG135900, Pavir.3KG008600, Pavir.1NG136400, Pavir.7KG234500, Pavir.J715500, Pavir.2KG101300, Pavir.2NG163400, Pavir.6NG365500, Pavir.5NG119700, Pavir.6NG365300, Pavir.8NG195100, Pavir.3KG363300, Pavir.7NG024300,
Pavir.9NG690300, Pavir.1KG537800, Pavir.5NG243600, Pavir.5KG158900, Pavir.6NG354300, Pavir.2NG091900, Pavir.7KG179000, Pavir.1NG179800, Pavir.9KG348800, Pavir.2KG220500, Pavir.2NG498700, Pavir.3KG382800, Pavir.2NG076200, Pavir.9NG652500, Pavir.2KG420100, Pavir.1KG110800, Pavir.5KG463000, Pavir.7NG424600, Pavir.8KG174400, Pavir.8KG023100, Pavir.9KG455100, Pavir.8NG044300, Pavir.7KG243100, Pavir.1NG137300, Pavir.6NG065800,
Pavir.1KG438200, Pavir.1KG055000, Pavir.6NG365200, Pavir.5NG406400, Pavir.7KG426200, Pavir.3NG249400, Pavir.1NG289900, Pavir.5KG442000, Pavir.1KG185600, Pavir.2NG450500, Pavir.8NG158500, Pavir.3KG184400, Pavir.9KG431500, Pavir.2NG604700, Pavir.9KG386300, Pavir.1NG176500, Pavir.5KG661300, Pavir.9KG132400, Pavir.1NG354700, Pavir.8KG225800, Pavir.3KG228800, Pavir.9NG451600, Pavir.6NG121700, Pavir.1KG013600, Pavir.3NG283500,
Pavir.9KG464600, Pavir.2KG005600, Pavir.5KG664700, Pavir.9NG012600, Pavir.2KG488700, Pavir.4NG033400, Pavir.5KG461900, Pavir.1NG097700, Pavir.2NG405600, Pavir.J311200, Pavir.9KG308600, Pavir.9NG012900, Pavir.7KG361000, Pavir.5NG225600, Pavir.7KG149900, Pavir.2KG021400, Pavir.5NG560700, Pavir.6NG269500, Pavir.1NG380100, Pavir.3NG286500, Pavir.J635100, Pavir.5NG214600, Pavir.5KG289800, Pavir.9NG520200, Pavir.3NG241300,
Pavir.J507200, Pavir.2NG623800, Pavir.5NG276400, Pavir.2NG339400, Pavir.6KG408900, Pavir.3NG318600, Pavir.7KG154800, Pavir.9NG840600, Pavir.1KG122700, Pavir.4KG366700, Pavir.9KG380900, Pavir.9KG398900, Pavir.J070600, Pavir.3NG080000, Pavir.7KG306300, Pavir.7NG021700, Pavir.3NG175900, Pavir.2KG041000, Pavir.6NG288100, Pavir.J298200, Pavir.5KG679600, Pavir.6KG353200, Pavir.5NG410100, Pavir.7NG421700, Pavir.J133500,
Pavir.6NG094000, Pavir.9KG640900, Pavir.9NG226000, Pavir.8KG103200, Pavir.J617700, Pavir.1NG291700, Pavir.1NG396800, Pavir.3KG003300, Pavir.4KG033600, Pavir.1NG293000, Pavir.1KG244400, Pavir.2KG160600, Pavir.2KG002400, Pavir.6NG226900, Pavir.5KG140900, Pavir.9NG128400, Pavir.6NG220600, Pavir.8KG105800, Pavir.1KG114300, Pavir.1KG212900, Pavir.4NG008100, Pavir.3NG052800, Pavir.9KG358900, Pavir.6KG384700, Pavir.5NG293700,
Pavir.5NG396500, Pavir.5NG549500, Pavir.5NG490700, Pavir.6KG038700, Pavir.4NG288600, Pavir.5NG598700, Pavir.8NG191200, Pavir.9KG014400, Pavir.3KG476600, Pavir.4KG309500, Pavir.8NG191500, Pavir.J230000, Pavir.9NG546500, Pavir.9KG298900, Pavir.J385600, Pavir.7KG097000, Pavir.5KG322600, Pavir.5NG123800, Pavir.5KG691900, Pavir.3NG023200, Pavir.5KG688800, Pavir.2NG262300, Pavir.5KG506700, Pavir.7NG230800, Pavir.4KG027700,
Pavir.9KG337100, Pavir.1NG323400, Pavir.5KG067000, Pavir.9NG173600, Pavir.J622800, Pavir.6NG335500, Pavir.1KG510400, Pavir.8KG205800, Pavir.5KG674100, Pavir.5KG335200, Pavir.2KG310400, Pavir.9NG460200, Pavir.5KG025900, Pavir.5KG050600, Pavir.6NG240600, Pavir.9NG173200, Pavir.4KG374400, Pavir.7KG432800, Pavir.2NG091700, Pavir.9NG432100, Pavir.9NG809900, Pavir.5KG156600, Pavir.3NG186200, Pavir.7NG240000, Pavir.4NG315900,
Pavir.8NG157000, Pavir.1KG099600, Pavir.7KG360600, Pavir.1NG321400, Pavir.2NG234700, Pavir.1KG382300, Pavir.5KG570400, Pavir.9KG432400, Pavir.2KG003400, Pavir.9KG489700, Pavir.7NG292600, Pavir.9KG638100, Pavir.5NG346400, Pavir.9NG656600, Pavir.6NG226100, Pavir.J399900, Pavir.1KG386000, Pavir.9KG580200, Pavir.J226300, Pavir.3KG262100, Pavir.7KG296600, Pavir.J282500, Pavir.9NG200200, Pavir.6NG267900, Pavir.1NG279600,
Pavir.9NG432000, Pavir.J697600, Pavir.1KG136400, Pavir.9NG253300, Pavir.5NG484000, Pavir.2KG247600, Pavir.7NG433900, Pavir.5KG626600, Pavir.2KG249300, Pavir.9NG290700, Pavir.3KG284200, Pavir.1KG003000, Pavir.7KG349900, Pavir.8KG000700, Pavir.2KG228700, Pavir.4NG055400, Pavir.5NG124900, Pavir.1NG516700, Pavir.2KG481300, Pavir.3KG495900, Pavir.5NG251400, Pavir.2KG012900, Pavir.7KG217800, Pavir.2KG118300, Pavir.7KG087300,
Pavir.9KG212600, Pavir.1KG282800, Pavir.5KG731700, Pavir.8NG125200, Pavir.2KG216900, Pavir.2KG386300, Pavir.3NG085800, Pavir.8NG234500, Pavir.9KG053000, Pavir.1KG305400, Pavir.9KG286800, Pavir.6KG405400, Pavir.7NG211300, Pavir.3NG085300, Pavir.2KG359100, Pavir.5KG676900, Pavir.J205000, Pavir.3KG293200, Pavir.3NG120100, Pavir.J364300, Pavir.5KG671100, Pavir.1KG061400, Pavir.3KG469000, Pavir.7KG004400, Pavir.J548600,
Pavir.J568700, Pavir.6KG012800, Pavir.8KG121900, Pavir.9KG561300, Pavir.9KG516500, Pavir.2KG211900, Pavir.9NG026900, Pavir.5KG412100, Pavir.1NG425300, Pavir.7KG409000, Pavir.4NG251900, Pavir.6KG343200, Pavir.3NG098400, Pavir.4NG121200, Pavir.1KG224900, Pavir.2KG341800, Pavir.2NG249500, Pavir.3KG050600, Pavir.8KG033700, Pavir.J126100, Pavir.5NG315900, Pavir.4NG287100, Pavir.3NG291200, Pavir.5KG702800, Pavir.2KG018100,
Pavir.8NG191700, Pavir.9KG406800, Pavir.3NG302800, Pavir.J352600, Pavir.7KG218200, Pavir.9KG538500, Pavir.1KG329300, Pavir.4NG146000, Pavir.4NG250900, Pavir.2NG140900, Pavir.6NG019100, Pavir.7NG142200, Pavir.J184200, Pavir.5NG375000, Pavir.9NG727700, Pavir.6KG212100, Pavir.9KG196300, Pavir.7NG170500, Pavir.4KG040700, Pavir.5KG356000, Pavir.5KG074300, Pavir.8NG203900, Pavir.8KG341100, Pavir.5NG031700, Pavir.1KG394700,
Pavir.5KG598400, Pavir.8NG073300, Pavir.3NG233300, Pavir.9NG834800, Pavir.3NG223200, Pavir.9NG667400, Pavir.9KG267100, Pavir.J087400, Pavir.3NG217300, Pavir.4KG093400, Pavir.2KG003600, Pavir.8NG030300, Pavir.9KG650900, Pavir.2NG559000, Pavir.7NG103100, Pavir.7NG190600, Pavir.2KG489000, Pavir.1NG014500, Pavir.8NG348800, Pavir.7KG292800, Pavir.5KG343200, Pavir.5KG155600, Pavir.5NG098800, Pavir.8NG172100, Pavir.5NG611900
